Organism: Spirodela polyrhiza
Source: MapMan bin assignment (PLAZA 5.0)

Proton-translocating pyrophosphatase (2):
Spipo31G0011200, Spipo3G0025000

Proton-translocating pyrophosphatase (1):
Spipo1G0016600

MapMan bin: Solute transport > primary active transport > VHP PPase family
Identifier: 24.1.4
Parent bin: Solute transport > primary active transport
Child terms with annotated genes: Solute transport > primary active transport > VHP PPase family > proton-translocating pyrophosphatase (VHP1) (2); Solute transport > primary active transport > VHP PPase family > proton-translocating pyrophosphatase (VHP2) (1)
